Pathway: Cobalamin transport and metabolism - Methylocaldum marinum
KEGG pathway mmai04980
Organism: Methylocaldum marinum (Prokaryotes > Bacteria > other Gammaproteobacteria > Methylocaldum)
Projected from a reference pathway through KEGG orthologs, so not all of it need apply to this organism.
Class: Organismal Systems > Digestive system

Interactions and regulation (reference wiring, genes placed by orthology)
sS8_2234 [MMAB] activates Cob(II)alamin by binding.

Genes
sS8_0403: 5-methyltetrahydrofolate--homocysteine methyltransferase [K00548; EC 2.1.1.13]
sS8_2234: cob(I)alamin adenosyltransferase [K00798; EC 2.5.1.17]
